Enterococcus raffinosus ATCC 49464
==================================

Carbohydrate-active enzymes of this genome, by CAZy family (locus or protein name [GenBank protein]).
Taxonomy ID: 71452
Lineage: cellular organisms; Bacteria; Bacillati; Bacillota; Bacilli; Lactobacillales; Enterococcaceae; Enterococcus
Glycoside Hydrolases (GH) in 66 proteins; GlycosylTransferases (GT) in 43 proteins; Carbohydrate Esterases (CE) in 1 proteins; Auxiliary Activitys (AA) in 1 proteins; Carbohydrate-Binding Modules (CBM) in 10 proteins

GH1
  N7K38_01975 [UXK04560.1]
  N7K38_13800 [UXK03717.1]
  N7K38_06220 [UXK05340.1]
  N7K38_19410 [UXK05951.1]
  N7K38_04805 (AscB) [UXK05092.1]
  N7K38_04055 [UXK04951.1]
  N7K38_17760 [UXK06576.1]
  N7K38_20630 [UXK06184.1]
  N7K38_04315 [UXK04998.1]
  N7K38_17240 [UXK06477.1]
  N7K38_17610 [UXK06547.1]
  N7K38_15445 [UXK04004.1]
  N7K38_17425 (LacG) [UXK06513.1]
  N7K38_20230 [UXK06107.1]
  N7K38_00350 [UXK04249.1]
GH3
  N7K38_20220 [UXK06105.1]
  N7K38_13545 [UXK03668.1]
GH4
  N7K38_15245 [UXK03965.1]
  N7K38_18415 [UXK06695.1]
  N7K38_18510 [UXK06714.1]
  N7K38_13805 [UXK03718.1]
  N7K38_05145 [UXK05154.1]
  N7K38_06715 [UXK05431.1]
GH8
  N7K38_15300 [UXK03975.1]
GH13
  N7K38_01505 [UXK04471.1]
  N7K38_16975 [UXK06428.1]
  N7K38_03730 (TreC) [UXK04890.1]
  N7K38_01510 [UXK04472.1]
  N7K38_17545 [UXK06534.1]
  N7K38_09000 [UXK02813.1]
GH16
  N7K38_15225 [UXK03961.1]
  N7K38_18395 [UXK06691.1]
GH23
  N7K38_07065 [UXK05495.1]
  N7K38_15945 [UXK04099.1]
GH25
  N7K38_01890 [UXK04543.1]
  N7K38_09045 [UXK02822.1]
GH32
  N7K38_16985 [UXK06430.1]
GH35
  N7K38_03210 [UXK04796.1]
  N7K38_05600 [UXK05239.1]
GH36
  N7K38_16755 [UXK06385.1]
  N7K38_16970 [UXK06427.1]
GH38
  N7K38_02785 (MngB) [UXK04718.1]
  N7K38_19400 [UXK05949.1]
GH39
  N7K38_17745 [UXK06574.1]
GH43
  N7K38_17255 [UXK06480.1]
GH65
  N7K38_05020 [UXK05134.1]
GH73
  N7K38_07735 [UXK05622.1]
  N7K38_15980 [UXK04104.1]
  N7K38_07470 [UXK05571.1]
  N7K38_19635 [UXK05991.1]
  N7K38_15540 [UXK04022.1]
  N7K38_16505 [UXK06336.1]
GH73+CBM50
  N7K38_20535 [UXK06166.1]
  N7K38_08825 [UXK02781.1]
GH78
  N7K38_18220 [UXK06658.1]
GH101+CBM32
  N7K38_05775 [UXK05268.1]
GH170
  N7K38_04320 [UXK04999.1]
  N7K38_10325 [UXK03046.1]
  N7K38_04975 [UXK05125.1]
GH172
  N7K38_17780 [UXK06580.1]
GHnc
  N7K38_05310 [UXK05186.1]
  N7K38_09570 [UXK02903.1]
GT1
  N7K38_13400 (fragment) [UXK03641.1]
  N7K38_02755 [UXK04713.1]
  N7K38_13395 [UXK03640.1]
  N7K38_14715 [UXK03865.1]
GT2
  N7K38_00690 [UXK04314.1]
  N7K38_11170 [UXK03212.1]
  N7K38_11165 [UXK03211.1]
  N7K38_11080 [UXK03195.1]
  N7K38_19440 [UXK05957.1]
  N7K38_10995 [UXK03179.1]
  N7K38_11075 [UXK03194.1]
  N7K38_11140 [UXK03207.1]
  N7K38_11035 [UXK03186.1]
  N7K38_07680 [UXK05612.1]
  N7K38_20020 [UXK06066.1]
  N7K38_11105 [UXK03200.1]
  N7K38_15295 [UXK05827.1]
GT2+GT2
  N7K38_11100 [UXK03199.1]
GT4
  N7K38_18650 [UXK06742.1]
  N7K38_18120 [UXK06640.1]
  N7K38_18675 [UXK06747.1]
  N7K38_10895 [UXK03159.1]
  N7K38_10890 [UXK03158.1]
GT5
  N7K38_07385 (GlgA) [UXK05556.1]
GT8
  N7K38_19555 [UXK05978.1]
  N7K38_20300 [UXK06791.1]
  N7K38_18055 [UXK06630.1]
  N7K38_20295 [UXK06120.1]
GT26
  N7K38_18655 [UXK06743.1]
GT28
  N7K38_11300 (MurG) [UXK03237.1]
GT32
  N7K38_13385 [UXK03638.1]
GT35
  N7K38_07390 [UXK05557.1]
GT51
  N7K38_08035 [UXK05789.1]
  N7K38_20240 [UXK06109.1]
  N7K38_03750 [UXK04893.1]
  N7K38_14150 [UXK03783.1]
GT113
  N7K38_18090 [UXK06634.1]
GT119
  N7K38_20815 [UXK06221.1]
  N7K38_20810 [UXK06220.1]
  N7K38_11620 [UXK03299.1]
  N7K38_08640 [UXK02745.1]
GT125
  N7K38_13370 [UXK03635.1]
GTnc
  N7K38_11050 [UXK03189.1]
CE9
  N7K38_07420 (NagA) [UXK05562.1]
AA10
  N7K38_18030 [UXK06626.1]
CBM34+GH13
  N7K38_20095 [UXK06080.1]
  N7K38_01515 [UXK04473.1]
  N7K38_07395 [UXK05558.1]
CBM48+GH13
  N7K38_07370 (GlgB) [UXK05553.1]
CBM50
  N7K38_03175 [UXK04789.1]
  N7K38_07140 [UXK05510.1]
  N7K38_14160 [UXK03785.1]